1234680.3 (emmamglass/ProbioticsAndWomensHealth): Amino sugar and nucleotide sugar metabolism
Organism: Streptococcus rubneri
12 reactions and 18 genes.
The model file names no subsystems; reactions are grouped by the subsystem or pathway that their identifiers have in BiGG, VMH, KEGG or MetaCyc, so a group may be only a fragment of its pathway.
The model names genes by KEGG entries, such as sgw:D7D53_08765. These are probably homologs, not this organism's own genes.

1. chitobiose N-acetylglucosaminohydrolase (rxn15005_c), EC 3.2.1.52
   Chitobiose + H2O <-> 2 N-Acetyl-beta-D-glucosamine  (cytosol)
   Genes: sgw:D7D53_08765 or ski:D7D50_01435 or ski:D7D50_08945 or sip:N597_00155 or fbe:FF125_09250 or rmr:Rmar_0925

2. N-Acetylneuraminate pyruvate-lyase (N-acetyl-D-mannosamine-forming) (rxn15267_c), EC 4.1.3.3
   5-acetamido-3,5-dideoxy-D-glycero-beta-D-galacto-non-2-ulopyranosonate <-> N-Acetyl-D-mannosamine + Pyruvate  (cytosol)
   Genes: stra:ATM98_07350

3. N-Acetyl-D-glucosamine-6-phosphate amidohydrolase (rxn01484_c), EC 3.5.1.25
   N-Acetyl-D-glucosamine 6-phosphate + H2O <-> Acetate + D-Glucosamine phosphate  (cytosol)
   Genes: stra:ATM98_08965

4. Phosphoglucosamine Mutase (rxn32450_c), EC 5.4.2.10
   D-Glucosamine phosphate <-> D-Glucosamine1-phosphate  (cytosol)
   Genes: sig:N596_01200

5. Glucosamine-1-Phosphate N-Acetyltransferase (rxn30020_c), EC 2.3.1.157
   D-Glucosamine1-phosphate + Acetyl-CoA -> CoA + H+ + N-Acetyl-D-glucosamine1-phosphate  (cytosol)
   Genes: stra:ATM98_00770

6. Udp-N-Acetylglucosamine Diphosphorylase (rxn30068_c), EC 2.7.7.23
   UTP + N-Acetyl-D-glucosamine1-phosphate <-> UDP-N-acetylglucosamine + PPi  (cytosol)
   Genes: stra:ATM98_00770

7. Phosphoenolpyruvate:Udp-N-Acetyl-D-Glucosamine 1-Carboxyvinyl-Transferase (rxn00461_c), EC 2.5.1.7
   UDP-N-acetylglucosamine + Phosphoenolpyruvate -> UDP-N-acetylglucosamine enolpyruvate + Phosphate  (cytosol)
   Genes: stra:ATM98_03290 or bgg:CFK41_07915 or sig:N596_01125

8. UDP-N-acetylmuramate:NADP+ oxidoreductase (rxn02285_c), EC 1.1.1.158, 1.3.1.98
   NADP + UDP-MurNAc <-> NADPH + H+ + UDP-N-acetylglucosamine enolpyruvate  (cytosol)
   Genes: sip:N597_05675

9. UDP-N-acetylmuramate:NADP+ oxidoreductase (rxn02284_c), EC 1.1.1.158, 1.3.1.98
   UDP-MurNAc + NAD <-> NADH + H+ + UDP-N-acetylglucosamine enolpyruvate  (cytosol)
   Genes: sip:N597_05675

10. UDP-N-acetyl-D-glucosamine 2-epimerase (rxn00297_c), EC 5.1.3.14
   UDP-N-acetylglucosamine <-> UDP-N-acetyl-D-mannosamine  (cytosol)
   Genes: sip:N597_00215 or sig:N596_06785

11. D-Glucosamine-6-Phosphate Aminohydrolase (Ketol Isomerizing) (rxn15061_c), EC 3.5.99.6
   H2O + D-Glucosamine phosphate <-> NH3 + 6-O-phosphonato-beta-D-fructofuranose  (cytosol)
   Genes: stra:ATM98_01020

12. N-Acetyl-D-glucosamine 6-phosphate 2-epimerase (rxn01506_c), EC 5.1.3.9
   N-Acetyl-D-glucosamine 6-phosphate <-> N-Acetylmannosamine 6-phosphate  (cytosol)
   Genes: sig:N596_07675